Inositol phosphate metabolism - Enterobacter asburiae L1
KEGG pathway eau00562
Organism: Enterobacter asburiae L1 (Prokaryotes > Bacteria > Enterobacteria > Enterobacter)
The steps and any description are KEGG's general ones. This genome's genes are matched to them by orthology.
Class: Metabolism > Carbohydrate metabolism

Reactions
  1D-myo-Inositol 3-phosphate => myo-Inositol. 1D-myo-Inositol 3-phosphate + H2O <=> myo-Inositol + Orthophosphate (R01187, EC 3.1.3.25). Catalysed by myo-inositol-1(or 4)-monophosphatase: DI57_02670.
  Inositol 1-phosphate => myo-Inositol. Inositol 1-phosphate + H2O <=> myo-Inositol + Orthophosphate (R01185, EC 3.1.3.25). Catalysed by myo-inositol-1(or 4)-monophosphatase: DI57_02670.
  myo-Inositol <=> 2,4,6/3,5-Pentahydroxycyclohexanone. myo-Inositol + NAD+ <=> 2,4,6/3,5-Pentahydroxycyclohexanone + NADH + H+ (R01183, EC 1.1.1.18). Catalysed by myo-inositol 2-dehydrogenase / D-chiro-inositol 1-dehydrogenase: DI57_02855.
  2,4,6/3,5-Pentahydroxycyclohexanone <=> 3D-3,5/4-Trihydroxycyclohexane-1,2-dione. 2,4,6/3,5-Pentahydroxycyclohexanone <=> 3D-3,5/4-Trihydroxycyclohexane-1,2-dione + H2O (R02782, EC 4.2.1.44). Catalysed by inosose dehydratase: DI57_02885.
  3D-3,5/4-Trihydroxycyclohexane-1,2-dione => 5-Deoxy-D-glucuronate. 3D-3,5/4-Trihydroxycyclohexane-1,2-dione + H2O <=> 5-Deoxy-D-glucuronate (R08603, EC 3.7.1.22). Catalysed by 3D-(3,5/4)-trihydroxycyclohexane-1,2-dione acylhydrolase (decyclizing): DI57_02850.
  5-Deoxy-D-glucuronate <=> 2-Deoxy-5-keto-D-gluconic acid (R08503, EC 5.3.1.30). Catalysed by 5-deoxy-glucuronate isomerase: DI57_02890.
  2-Deoxy-5-keto-D-gluconic acid => 2-Deoxy-5-keto-D-gluconic acid 6-phosphate. 2-Deoxy-5-keto-D-gluconic acid + ATP <=> 2-Deoxy-5-keto-D-gluconic acid 6-phosphate + ADP (R05661, EC 2.7.1.92). Catalysed by 5-dehydro-2-deoxygluconokinase: DI57_02880.
  3-Oxopropanoate => Acetyl-CoA. 3-Oxopropanoate + CoA + NAD+ <=> Acetyl-CoA + CO2 + NADH + H+ (R00705, EC 1.2.1.18, 1.2.1.27). Catalysed by malonate-semialdehyde dehydrogenase (acetylating) / methylmalonate-semialdehyde dehydrogenase: DI57_02845.
  3-Oxopropanoate => Acetyl-CoA. 3-Oxopropanoate + CoA + NADP+ <=> Acetyl-CoA + CO2 + NADPH + H+ (R00706, EC 1.2.1.18). Catalysed by malonate-semialdehyde dehydrogenase (acetylating) / methylmalonate-semialdehyde dehydrogenase: DI57_02845.
  Glycerone phosphate => D-Glyceraldehyde 3-phosphate. D-Glyceraldehyde 3-phosphate <=> Glycerone phosphate (R01015, EC 5.3.1.1). Catalysed by triosephosphate isomerase (TIM): DI57_18985.
  myo-Inositol 4-phosphate => myo-Inositol. myo-Inositol 4-phosphate + H2O <=> myo-Inositol + Orthophosphate (R01186, EC 3.1.3.25). Catalysed by myo-inositol-1(or 4)-monophosphatase: DI57_02670.
  1D-chiro-Inositol <=> 1-Keto-D-chiro-inositol. 1D-chiro-Inositol + NAD+ <=> 1-Keto-D-chiro-inositol + NADH + H+ (R09951, EC 1.1.1.369). Catalysed by myo-inositol 2-dehydrogenase / D-chiro-inositol 1-dehydrogenase: DI57_02855.
